Pathway: Nicotinate and nicotinamide metabolism - Micrococcus porci
KEGG pathway mpor00760
Organism: Micrococcus porci (Prokaryotes > Bacteria > Actinomycetota > Micrococcus)
Projected from a reference pathway through KEGG orthologs, so not all of it need apply to this organism.
Class: Metabolism > Metabolism of cofactors and vitamins

## NAD biosynthesis, aspartate => quinolinate => NAD (module M00115, partly present)
Step 1: L-Aspartate => Iminoaspartate. Reaction R00481 or R07410 or R07407. No gene is listed for this step.
Step 2: Iminoaspartate => Quinolinate. Quinolinate + 2 H2O + Orthophosphate <=> Iminoaspartate + Glycerone phosphate (R04292, EC 2.5.1.72). Catalysed by quinolinate synthase: nadA (KW076_06225).
Step 3: Quinolinate => Nicotinate D-ribonucleotide. Nicotinate D-ribonucleotide + Diphosphate + CO2 <=> Quinolinate + 5-Phospho-alpha-D-ribose 1-diphosphate (R03348, EC 2.4.2.19). Catalysed by nicotinate-nucleotide pyrophosphorylase (carboxylating): nadC (KW076_06220).
Step 4: Nicotinate D-ribonucleotide <=> Deamino-NAD+. ATP + Nicotinate D-ribonucleotide <=> Diphosphate + Deamino-NAD+ (R03005, EC 2.7.7.18). Catalysed by nicotinate-nucleotide adenylyltransferase: nadD (KW076_09105).
Step 5: Deamino-NAD+ => NAD+. ATP + Deamino-NAD+ + Ammonia <=> AMP + Diphosphate + NAD+ (R00189, EC 6.3.1.5). Catalysed by NAD+ synthase: nadE (KW076_00910).

## Further reactions
* Succinate semialdehyde => Succinate. Succinate semialdehyde + NAD+ + H2O <=> Succinate + NADH + H+ (R00713, EC 1.2.1.16). Catalysed by succinate-semialdehyde dehydrogenase / glutarate-semialdehyde dehydrogenase: KW076_10345, KW076_11725.
* Succinate semialdehyde => Succinate. Succinate semialdehyde + NADP+ + H2O <=> Succinate + NADPH + H+ (R00714, EC 1.2.1.16, 1.2.1.79). Catalysed by succinate-semialdehyde dehydrogenase / glutarate-semialdehyde dehydrogenase: KW076_10345, KW076_11725.
* Nicotinate D-ribonucleotide <=> Nicotinate. Nicotinate D-ribonucleotide + Diphosphate + ADP + Orthophosphate <=> Nicotinate + 5-Phospho-alpha-D-ribose 1-diphosphate + ATP + H2O + H+ (R01724, EC 6.3.4.21). Catalysed by nicotinate phosphoribosyltransferase: KW076_10115.
* Nicotinate D-ribonucleotide => Nicotinate D-ribonucleoside. Nicotinate D-ribonucleotide + H2O <=> Nicotinate D-ribonucleoside + Orthophosphate (R03346, EC 3.1.3.5). Catalysed by 5'-nucleotidase: KW076_00120.
* Nicotinate D-ribonucleoside <=> Nicotinate. Nicotinate D-ribonucleoside + Orthophosphate <=> Nicotinate + alpha-D-Ribose 1-phosphate + H+ (R02295, EC 2.4.2.1). Catalysed by purine-nucleoside phosphorylase: KW076_11475.
* Deamino-NAD+ => Nicotinate D-ribonucleotide. Deamino-NAD+ + H2O <=> AMP + Nicotinate D-ribonucleotide (R03004, EC 3.6.1.22). Catalysed by NAD+ diphosphatase: nudC (KW076_06575).
* Nicotinamide => Nicotinate. Nicotinamide + H2O <=> Nicotinate + Ammonia (R01268, EC 3.5.1.19). Catalysed by nicotinamidase/pyrazinamidase: KW076_10120.
* NAD+ => Nicotinamide D-ribonucleotide. NAD+ + H2O <=> AMP + Nicotinamide D-ribonucleotide (R00103, EC 3.6.1.22). Catalysed by NAD+ diphosphatase: nudC.
* Nicotinamide D-ribonucleotide <=> NAD+. ATP + Nicotinamide D-ribonucleotide <=> Diphosphate + NAD+ (R00137, EC 2.7.7.18). Catalysed by nicotinate-nucleotide adenylyltransferase: nadD.
* NAD+ => NADP+. ATP + NAD+ <=> ADP + NADP+ (R00104, EC 2.7.1.23). Catalysed by NAD+ kinase: KW076_06975.
* NAD+ => Nicotinamide. NAD+ + Histone N6-acetyl-L-lysine + H2O <=> Nicotinamide + Histone-L-lysine + O-Acetyl-ADP-ribose + H+ (R10633, EC 2.3.1.286). Catalysed by NAD-dependent protein deacetylase/lipoamidase: KW076_11260.
* NAD+ => Nicotinamide. NAD+ + Protein N6-acetyl-L-lysine + H2O <=> Nicotinamide + Protein lysine + O-Acetyl-ADP-ribose + H+ (R10634, EC 2.3.1.286). Catalysed by NAD-dependent protein deacetylase/lipoamidase: KW076_11260.
* Nicotinamide D-ribonucleotide => Nicotinate D-ribonucleotide. Nicotinamide D-ribonucleotide + H2O <=> Nicotinate D-ribonucleotide + Ammonia (R02322, EC 3.5.1.42). Catalysed by nicotinamide-nucleotide amidase: KW076_10700.
* Nicotinamide D-ribonucleotide => Nicotinamide-beta-riboside. Nicotinamide D-ribonucleotide + H2O <=> Nicotinamide-beta-riboside + Orthophosphate (R02323, EC 3.1.3.5). Catalysed by 5'-nucleotidase: KW076_00120.
* Nicotinamide-beta-riboside <=> Nicotinamide. Nicotinamide-beta-riboside + Orthophosphate <=> Nicotinamide + alpha-D-Ribose 1-phosphate (R02294, EC 2.4.2.1). Catalysed by purine-nucleoside phosphorylase: KW076_11475.
